One subsystem of Gut microbiome atlas model msp_0873, a genome-scale metabolic model of Olsenella sp. Marseille-P2300 (metagenomic species pangenome msp_0873): 11 reactions.
The model file names no subsystems; reactions are grouped by the subsystem or pathway that their identifiers have in BiGG, VMH, KEGG or MetaCyc, so a group may be only a fragment of its pathway.

1. L-Glutamate:NADP+ oxidoreductase (deaminating), EC 1.4.1.3, 1.4.1.4
   NADPH + NH3 + 2-Oxoglutarate + H+ -> H2O + NADP + L-Glutamate  (cytosol)

2. L-Glutamate:ammonia ligase (ADP-forming), EC 6.3.1.2
   ATP + NH3 + L-Glutamate -> ADP + Phosphate + L-Glutamine + H+  (cytosol)

3. L-Glutamate:NADP+ oxidoreductase (transaminating), EC 1.4.1.13
   NADPH + 2-Oxoglutarate + L-Glutamine + H+ -> NADP + 2 L-Glutamate  (cytosol)

4. L-Alanine:2-oxoglutarate aminotransferase, EC 2.6.1.2
   2-Oxoglutarate + L-Alanine <-> Pyruvate + L-Glutamate  (cytosol)

5. L-Aspartate:2-oxoglutarate aminotransferase, EC 2.6.1.1
   2-Oxoglutarate + L-Aspartate <-> L-Glutamate + Oxaloacetate  (cytosol)

6. L-Glutamine amidohydrolase, EC 3.5.1.2, 3.5.1.38, 6.3.5.5
   H2O + L-Glutamine -> NH3 + L-Glutamate  (cytosol)

7. L-Glutamine:D-fructose-6-phosphate aminotransferase (hexose, EC 2.6.1.16
   L-Glutamine + D-fructose-6-phosphate -> L-Glutamate + D-Glucosamine phosphate  (cytosol)

8. L-Asparagine amidohydrolase, EC 3.5.1.1, 3.5.1.38
   H2O + L-Asparagine -> NH3 + L-Aspartate  (cytosol)

9. L-Aspartic acid:oxygen oxidoreductase (deaminating), EC 1.4.3.2, 1.4.3.16
   H2O + O2 + L-Aspartate -> NH3 + H2O2 + Oxaloacetate  (cytosol)

10. L-Citrulline:L-aspartate ligase (AMP-forming), EC 6.3.4.5
   ATP + L-Aspartate + Citrulline <-> PPi + AMP + L-Argininosuccinate  (cytosol)

11. N-(L-Argininosuccinate) arginie-lyase, EC 4.3.2.1
   L-Argininosuccinate -> L-Arginine + Fumarate  (cytosol)

Subsystem: Alanine, aspartate and glutamate metabolism